Tricarboxylic acid cycle in Azorhizobium caulinodans ORS 571

Class: Carbohydrate metabolism. Proteins placed by automatic annotation (unreviewed entries).

Sub-pathway: isocitrate from oxaloacetate
Step 1 of 2: citrate synthase (unknown stereospecificity) (EC 2.3.3.16); citrate (Si)-synthase (EC 2.3.3.1). Genes: gltA (AZC_1710, A8I4A9)
  oxaloacetate + acetyl-CoA + H2O = citrate + CoA + H(+) [RHEA:16845]
Step 2 of 2: aconitate hydratase (EC 4.2.1.3); 2-methylisocitrate dehydratase (EC 4.2.1.99). Genes: AZC_4461 (A8HWR5)
  citrate = D-threo-isocitrate [RHEA:10336]
  (2S,3R)-3-hydroxybutane-1,2,3-tricarboxylate = 2-methyl-cis-aconitate + H2O [RHEA:17941]

Sub-pathway: succinate from succinyl-CoA (ligase route)
Step 1 of 1: succinate--CoA ligase (ADP-forming) (EC 6.2.1.5); succinate--CoA ligase (GDP-forming) (EC 6.2.1.4). Genes: sucD (AZC_4014, A8ILC0)
  succinate + ATP + CoA = succinyl-CoA + ADP + phosphate [RHEA:17661]
  GTP + succinate + CoA = succinyl-CoA + GDP + phosphate [RHEA:22120]
Step 1 of 1: succinate--CoA ligase (ADP-forming) (EC 6.2.1.5); succinate--CoA ligase (GDP-forming) (EC 6.2.1.4); malate--CoA ligase (EC 6.2.1.9). Genes: sucC (AZC_4015, A8ILC3)
  succinate + ATP + CoA = succinyl-CoA + ADP + phosphate [RHEA:17661]
  GTP + succinate + CoA = succinyl-CoA + GDP + phosphate [RHEA:22120]
  (S)-malate + ATP + CoA = (S)-malyl-CoA + ADP + phosphate [RHEA:26193]

Sub-pathway: fumarate from succinate (eukaryal route)
Step 1 of 1: succinate dehydrogenase (EC 1.3.5.1). Genes: AZC_3745 (A8INF5), AZC_3746 (A8INF8)
  a quinone + succinate = fumarate + a quinol [RHEA:40523]

Sub-pathway: (S)-malate from fumarate
Step 1 of 1: fumarate hydratase (EC 4.2.1.2). Genes: fumC (AZC_1901, A8I2M5), fumC (AZC_2566, A8IAV3)
  (S)-malate = fumarate + H2O [RHEA:12460]

Not placed at a step:
Other members. Genes: AZC_3744 (A8INF2)
